FMN biosynthesis in [Clostridium] leptum DSM 753

Class: Cofactor biosynthesis. Proteins placed by automatic annotation (unreviewed entries).

Sub-pathway: FMN from riboflavin (ATP route)
Step 1 of 1: riboflavin kinase (EC 2.7.1.26); FAD synthase (EC 2.7.7.2). Genes: ribF (CH238_08550, A7VT63)
  riboflavin + ATP = FMN + ADP + H(+) [RHEA:14357]
  FMN + ATP + H(+) = FAD + diphosphate [RHEA:17237]
